One subsystem of AGORA2 Oxalobacter formigenes OXCC13, a genome-scale metabolic model of Oxalobacter formigenes OXCC13, version 2.01: 10 reactions and 14 genes.
Reactions are grouped by the subsystem they have in other AGORA2 strains.

- chorismate + L-glutamine → anthranilate + L-glutamate + proton + Pyruvate in the cytoplasm. anthranilate synthase (EC 4.1.3.27), encoded by 556269.4.724_1.peg or 556269.4.928_2.peg. MetaNetX MNXR32743.
- anthranilate + 5-Phospho-alpha-D-ribose 1-diphosphate → Diphosphate + N-(5-Phospho-D-ribosyl)anthranilate in the cytoplasm. anthranilate phosphoribosyltransferase (EC 2.4.2.18), encoded by 556269.4.927_5.peg. MetaNetX MNXR68365.
- N-(5-Phospho-D-ribosyl)anthranilate ⇌ 1-(2-Carboxyphenylamino)-1-deoxy-D-ribulose 5-phosphate in the cytoplasm. phosphoribosylanthranilate isomerase (EC 5.3.1.24), encoded by 556269.4.443_6.peg. MetaNetX MNXR4422.
- 1-(2-Carboxyphenylamino)-1-deoxy-D-ribulose 5-phosphate + proton → C-(3-Indolyl)-glycerol 3-phosphate + Carbon dioxide + Water in the cytoplasm. indole-3-glycerol-phosphate synthase (EC 4.1.1.48), encoded by 556269.4.926_9.peg. MetaNetX MNXR3091.
- C-(3-Indolyl)-glycerol 3-phosphate + L-serine → Glyceraldehyde 3-phosphate + Water + L-tryptophan in the cytoplasm. tryptophan synthase (indoleglycerol phosphate) (EC 4.2.1.20), encoded by 556269.4.441_10.peg or 556269.4.442_11.peg. MetaNetX MNXR7565.
- Water + L-tryptophan → Indole + Ammonium + Pyruvate in the cytoplasm. Tryptophanase (L-tryptophan) irreversible, encoded by 556269.4.peg.883.
- Indole + L-serine → Water + L-tryptophan in the cytoplasm. tryptophan synthase (indole) (EC 4.2.1.122, 4.2.1.20), encoded by f556269.4.peg.441 and 556269.4.peg.442.
- 2-Oxoglutarate + L-tryptophan ⇌ L-glutamate + Indolepyruvate in the cytoplasm. tryptophan transaminase (EC 2.6.1.27), encoded by 556269.4.peg.82 or 556269.4.peg.1045.
- C-(3-Indolyl)-glycerol 3-phosphate → Glyceraldehyde 3-phosphate + Indole in the cytoplasm. tryptophan synthase (indoleglycerol phosphate) (EC 4.1.2.8, 4.2.1.20), encoded by f556269.4.peg.441 and 556269.4.peg.442.
- chorismate + Ammonium → anthranilate + Water + proton + Pyruvate in the cytoplasm. anthranilate synthase 2 (EC 4.1.3.27), encoded by 556269.4.peg.724 and 556269.4.peg.928. MetaNetX MNXR81688.

Genes: 556269.4.927_5.peg, 556269.4.724_1.peg, 556269.4.928_2.peg, 556269.4.peg.724, 556269.4.peg.928, 556269.4.926_9.peg, 556269.4.443_6.peg, 556269.4.peg.883, 556269.4.441_10.peg, 556269.4.442_11.peg, f556269.4.peg.441, 556269.4.peg.442, 556269.4.peg.82, 556269.4.peg.1045

Subsystem: Tryptophan metabolism